Sphingolipid metabolism in Penelope pileata

Class: Lipid metabolism. Proteins placed by automatic annotation (unreviewed entries).

Member: sphingomyelin phosphodiesterase (EC 3.1.4.12). Genes: Smpd3 (PENPIL_R12729, A0A851PDY3)
  a sphingomyelin + H2O = phosphocholine + an N-acylsphing-4-enine + H(+) [RHEA:19253]
  an N-(acyl)-sphingosylphosphocholine + H2O = an N-acyl-sphingoid base + phosphocholine + H(+) [RHEA:45300]
  1-O-octadecyl-sn-glycero-3-phosphocholine + H2O = 1-O-octadecyl-sn-glycerol + phosphocholine + H(+) [RHEA:39923]
  a sphingosylphosphocholine + H2O = a sphingoid base + phosphocholine + H(+) [RHEA:45296]
  1-hexadecanoyl-sn-glycero-3-phosphocholine + H2O = 1-hexadecanoyl-sn-glycerol + phosphocholine + H(+) [RHEA:41119]
  N-(hexadecanoyl)-sphing-4-enine-1-phosphocholine + H2O = N-hexadecanoylsphing-4-enine + phosphocholine + H(+) [RHEA:45644]
  N-(tetracosanoyl)-sphing-4-enine-1-phosphocholine + H2O = N-tetracosanoyl-sphing-4-enine + phosphocholine + H(+) [RHEA:45324]
  N-(15Z-tetracosenoyl)sphing-4-enine-1-phosphocholine + H2O = N-(15Z-tetracosenoyl)-sphing-4-enine + phosphocholine + H(+) [RHEA:45320]
Member: ceramidase (EC 3.5.1.23). Genes: Acer1 (PENPIL_R08571, A0A851NFN3), Acer3 (PENPIL_R08605, A0A851NFW2), Acer2 (PENPIL_R14567, A0A851NHE9)
  an N-acylsphing-4-enine + H2O = sphing-4-enine + a fatty acid [RHEA:20856]
  N-(9Z-octadecenoyl)-sphing-4-enine + H2O = sphing-4-enine + (9Z)-octadecenoate [RHEA:41299]
  an N-acylsphinganine + H2O = sphinganine + a fatty acid [RHEA:33551]
Member. Genes: Cers1 (PENPIL_R12809, A0A851NAE9), Cers4 (PENPIL_R11878, A0A851ND13), Cers2 (PENPIL_R09546, A0A851NUD2), Cers3 (PENPIL_R14251, A0A851NUF4), Cers5 (PENPIL_R10035, A0A851P3I1), Cers6 (PENPIL_R07969, A0A851PDC8)
  sphinganine + octadecanoyl-CoA = N-(octadecanoyl)-sphinganine + CoA + H(+) [RHEA:36547]
Member. Genes: Ugcg (PENPIL_R08981, A0A851NZV2)
  N-(9Z-octadecenoyl)-sphing-4-enine + UDP-alpha-D-xylose = beta-D-xylosyl-(1<->1')-N-(9Z-octadecenoyl)-sphing-4-enine + UDP + H(+) [RHEA:70247]
  UDP-alpha-D-xylose + an N-acylsphing-4-enine = a beta-D-xylosyl-(1<->1')-N-acylsphing-4-enine + UDP + H(+) [RHEA:70243]
Other members. Genes: Sptssa (PENPIL_R02257, A0A851NC06), Sptssb_1 (PENPIL_R13144, A0A851P6H6), Sptssb_0 (PENPIL_R05772, A0A851PES3)
